# Riboflavin metabolism - Acidianus sulfidivorans
KEGG pathway asul00740
Organism: Acidianus sulfidivorans (Prokaryotes > Archaea > Thermoproteota > Acidianus)
Derived from the reference map by orthology, which does not show that the pathway is active here.
Only part of this genome's gene assignments is listed here.
Class: Metabolism > Metabolism of cofactors and vitamins

## Reactions
  FMN => FAD. ATP + FMN <=> Diphosphate + FAD (R00161, EC 2.7.7.2). Catalysed by FAD synthetase: DFR86_09780.
  Reduced FMN => Dimethylbenzimidazole. Reduced FMN + Oxygen <=> Dimethylbenzimidazole + D-Erythrose 4-phosphate + H2O (R09083, EC 1.13.11.79). Catalysed by 5,6-dimethylbenzimidazole synthase: bluB (DFR86_01675).
  Dimethylallyl phosphate + Reduced FMN => Prenylated FMNH2. Dimethylallyl phosphate + Reduced FMN <=> Prenylated FMNH2 + Orthophosphate (R11225, EC 2.5.1.129). Catalysed by flavin prenyltransferase: DFR86_05945.
  Dimethylallyl diphosphate => Dimethylallyl phosphate. Dimethylallyl diphosphate + H2O <=> Dimethylallyl phosphate + Orthophosphate (R12896, EC 3.6.1.-). Catalysed by ADP-ribose diphosphatase: DFR86_02410.
